Glycolysis in Hyaloscypha hepaticicola

Class: Carbohydrate degradation. Proteins placed by automatic annotation (unreviewed entries).

Sub-pathway: D-glyceraldehyde 3-phosphate and glycerone phosphate from D-glucose
Step 1 of 4: hexokinase (EC 2.7.1.1). Genes: NA56DRAFT_649767 (A0A2J6PPR8)
  a D-hexose + ATP = a D-hexose 6-phosphate + ADP + H(+) [RHEA:22740]
  D-fructose + ATP = D-fructose 6-phosphate + ADP + H(+) [RHEA:16125]
Step 2 of 4: glucose-6-phosphate isomerase (EC 5.3.1.9). Genes: pgi (NA56DRAFT_646710, A0A2J6Q1V6)
  alpha-D-glucose 6-phosphate = beta-D-fructose 6-phosphate [RHEA:11816]
Step 3 of 4: 6-phosphofructokinase (EC 2.7.1.11). Genes: NA56DRAFT_610848 (A0A2J6PJX0)
  beta-D-fructose 6-phosphate + ATP = beta-D-fructose 1,6-bisphosphate + ADP + H(+) [RHEA:16109]
Step 4 of 4: fructose-bisphosphate aldolase (EC 4.1.2.13). Genes: NA56DRAFT_583531 (A0A2J6PKJ4), NA56DRAFT_648506 (A0A2J6PTS4), NA56DRAFT_648096 (A0A2J6PWC2), NA56DRAFT_644323 (A0A2J6QB24)
  beta-D-fructose 1,6-bisphosphate = D-glyceraldehyde 3-phosphate + dihydroxyacetone phosphate [RHEA:14729]

Sub-pathway: D-glyceraldehyde 3-phosphate from glycerone phosphate
Step 1 of 1: triose-phosphate isomerase (EC 5.3.1.1). Genes: NA56DRAFT_645110 (A0A2J6Q6L4)
  D-glyceraldehyde 3-phosphate = dihydroxyacetone phosphate [RHEA:18585]

Sub-pathway: pyruvate from D-glyceraldehyde 3-phosphate
Step 1 of 5: glyceraldehyde-3-phosphate dehydrogenase (phosphorylating) (EC 1.2.1.12); glyceraldehyde-3-phosphate dehydrogenase (NAD(P)(+)) (phosphorylating) (EC 1.2.1.59). Genes: NA56DRAFT_707440 (A0A2J6PUJ7)
  D-glyceraldehyde 3-phosphate + phosphate + NAD(+) = (2R)-3-phospho-glyceroyl phosphate + NADH + H(+) [RHEA:10300]
Step 3 of 5: phosphoglycerate mutase (2,3-diphosphoglycerate-dependent) (EC 5.4.2.11); phosphoglycerate mutase (2,3-diphosphoglycerate-independent) (EC 5.4.2.12). Genes: NA56DRAFT_584463 (A0A2J6PJ49)
  (2R)-2-phosphoglycerate = (2R)-3-phosphoglycerate [RHEA:15901]
Step 4 of 5: phosphopyruvate hydratase (EC 4.2.1.11). Genes: NA56DRAFT_642642 (A0A2J6QEX9), NA56DRAFT_616105 (A0A2J6QP17)
  (2R)-2-phosphoglycerate = phosphoenolpyruvate + H2O [RHEA:10164]
Step 5 of 5: pyruvate kinase (EC 2.7.1.40). Genes: NA56DRAFT_497086 (A0A2J6QEU3)
  pyruvate + ATP = phosphoenolpyruvate + ADP + H(+) [RHEA:18157]

Not placed at a step:
Other members. Genes: NA56DRAFT_651593 (A0A2J6PHY8), NA56DRAFT_569438 (A0A2J6Q947), NA56DRAFT_678391 (A0A2J6QAR5), NA56DRAFT_667230 (A0A2J6QMY4)
